Regulon: Scf00323.g15468 targets (part 1 of 2)
Species: Utricularia gibba
Database: PlantRegMap
Method: promoter scan with the factor's binding motif, no further support

Genes with the motif in their promoter (2897):
Scf00004.g797 Scf01321.g24505 Scf00004.g795 Scf00343.g15899 Scf00133.g10053 Scf00343.g15898 Scf02043.g25593 Scf00657.g20540 Scf00383.g16695 Scf00026.g3399 Scf00016.g2383 Scf00017.g2436 Scf02055.g25597 Scf00127.g9780 Scf01040.g23415 Scf00511.g18823 Scf00101.g8517 Scf00011.g1815 Scf00002.g481 Scf00181.g11720 Scf00165.g11237 Scf00174.g11534 Scf01396.g24703 Scf00981.g23097 Scf00237.g13491
ctg26496.g27647 Scf00754.g21446 Scf00148.g10549 Scf00042.g4796 Scf01182.g24070 Scf00603.g19990 Scf00655.g20515 ctg31237.g27814 Scf00015.g2236 Scf00249.g13761 Scf00483.g18395 Scf01597.g25108 Scf00238.g13519 Scf00164.g11195 Scf00010.g1657 Scf00376.g16545 Scf00068.g6670 Scf00020.g2784 Scf01127.g23838 ctg17730.g27215 Scf00102.g8567 Scf01630.g25153 Scf01606.g25119 Scf00228.g13221 Scf00708.g21018
Scf00154.g10782 Scf00365.g16337 Scf00568.g19554 Scf00039.g4611 Scf00446.g17821 Scf00038.g4455 Scf00242.g13592 Scf00056.g5898 Scf00661.g20576 Scf00358.g16205 Scf01713.g25265 Scf00010.g1683 Scf03349.g26198 Scf00130.g9903 Scf00268.g14242 Scf00101.g8482 Scf00473.g18247 Scf00229.g13245 Scf00237.g13471 Scf01504.g24953 Scf00406.g17120 Scf00876.g22421 ctg18691.g27288 Scf00056.g5932 Scf00211.g12688
Scf02385.g25824 Scf00201.g12361 Scf00208.g12614 Scf00033.g4055 Scf00030.g3770 Scf00466.g18136 Scf00524.g19014 Scf00001.g198 Scf00624.g20182 Scf00271.g14309 Scf00190.g11968 Scf00149.g10616 Scf01077.g23608 Scf00035.g4240 Scf00618.g20130 Scf00575.g19661 Scf00389.g16785 Scf01661.g25196 Scf01463.g24871 Scf00017.g2452 Scf00228.g13209 Scf00208.g12610 ctg37053.g28007 Scf00037.g4392 Scf00033.g4034
Scf01596.g25104 Scf00181.g11719 Scf00353.g16105 Scf00036.g4366 Scf00192.g12057 Scf00015.g2193 Scf00078.g7255 Scf00034.g4176 Scf00300.g14986 Scf00346.g15956 Scf00011.g1722 Scf00693.g20860 ctg54266.g28366 Scf00500.g18678 Scf00259.g14007 Scf00039.g4577 Scf01034.g23383 Scf00701.g20952 Scf00244.g13649 ctg11214.g26714 Scf00231.g13312 Scf00407.g17144 Scf00083.g7536 ctg10905.g26689 Scf00300.g15007
Scf00024.g3185 Scf00156.g10850 Scf00121.g9472 Scf00133.g10015 Scf00161.g11079 Scf01720.g25274 Scf02034.g25584 Scf01403.g24728 Scf00002.g525 Scf00010.g1626 ctg61933.g28480 Scf00044.g5028 Scf00030.g3822 Scf00606.g20023 ctg31646.g27820 Scf00156.g10871 Scf00175.g11550 Scf00341.g15859 Scf00002.g444 Scf00103.g8626 Scf04233.g26406 Scf00823.g22030 Scf00389.g16798 ctg30881.g27799 Scf00019.g2739
Scf00028.g3528 Scf00853.g22273 Scf00097.g8298 Scf00002.g470 Scf00110.g8956 Scf00331.g15636 Scf00155.g10820 Scf01066.g23559 Scf00273.g14359 Scf00252.g13835 Scf01519.g24989 Scf02069.g25615 Scf00005.g923 Scf00100.g8450 Scf00499.g18655 ctg17339.g27185 Scf00591.g19846 Scf00047.g5220 Scf04534.g26488 Scf00095.g8205 Scf00059.g6073 Scf00399.g16993 Scf00217.g12897 Scf00416.g17297 Scf00284.g14629
ctg12932.g26880 Scf00432.g17564 Scf00016.g2354 Scf00149.g10625 Scf00049.g5417 Scf00006.g1170 Scf00689.g20826 Scf02838.g26026 Scf00019.g2735 Scf00698.g20924 Scf00126.g9723 Scf00217.g12887 Scf00013.g2033 ctg19202.g27318 Scf00161.g11088 Scf00167.g11310 Scf00108.g8877 Scf00098.g8358 ctg17655.g27204 ctg56580.g28408 Scf00690.g20839 ctg11009.g26698 Scf00038.g4513 Scf00062.g6313 Scf00138.g10208
Scf01155.g23981 Scf00166.g11260 Scf00001.g138 Scf00669.g20668 Scf01016.g23269 Scf00019.g2704 Scf00063.g6382 Scf00745.g21374 ctg23049.g27500 Scf00002.g456 ctg28602.g27721 Scf00042.g4807 Scf00079.g7268 Scf00133.g10048 Scf00001.g27 Scf00032.g3955 Scf00199.g12318 Scf00638.g20329 Scf00043.g4940 Scf00075.g7059 Scf00371.g16451 Scf00161.g11083 Scf00089.g7887 Scf00002.g571 Scf00334.g15697
Scf00198.g12259 ctg25837.g27626 Scf00119.g9394 Scf00005.g987 Scf00804.g21899 Scf00353.g16114 Scf00181.g11708 Scf04544.g26494 Scf00044.g5027 ctg17216.g27178 Scf00469.g18187 Scf00349.g16003 Scf00529.g19059 Scf02781.g26007 Scf01118.g23798 Scf00046.g5164 Scf00008.g1376 Scf00017.g2486 Scf04397.g26455 Scf00062.g6286 Scf00826.g22056 Scf00049.g5412 Scf00845.g22201 Scf00464.g18099 Scf00007.g1284
Scf00084.g7582 Scf00423.g17422 Scf00297.g14934 Scf00390.g16807 Scf00001.g45 Scf00227.g13164 Scf00008.g1396 Scf00316.g15332 Scf00346.g15946 Scf00133.g10013 Scf00081.g7396 Scf00630.g20255 Scf01515.g24982 Scf02661.g25964 Scf00061.g6280 Scf00167.g11280 Scf00005.g975 Scf00007.g1277 Scf00220.g12989 Scf00629.g20237 Scf00078.g7243 Scf00117.g9298 Scf00536.g19158 Scf01733.g25289 Scf00056.g5944
ctg29302.g27744 Scf00027.g3491 Scf00617.g20121 Scf00225.g13116 Scf00951.g22906 Scf00001.g363 Scf00230.g13258 Scf00071.g6826 Scf00007.g1295 Scf01835.g25410 Scf00096.g8277 Scf00036.g4333 Scf00340.g15807 Scf00854.g22280 Scf00647.g20422 Scf01722.g25277 ctg13775.g26953 Scf00033.g4042 Scf00297.g14964 Scf00693.g20861 Scf00014.g2134 Scf00789.g21776 Scf00203.g12441 Scf00008.g1457 Scf00133.g10026
Scf00040.g4670 Scf00217.g12888 Scf00076.g7085 Scf00042.g4840 Scf00634.g20289 Scf00569.g19578 Scf00297.g14967 Scf00343.g15900 Scf00011.g1776 Scf00591.g19844 Scf00016.g2388 Scf00285.g14663 Scf00103.g8603 Scf00137.g10164 Scf00011.g1813 Scf01150.g23952 Scf00387.g16767 Scf01577.g25083 Scf00321.g15440 Scf01231.g24243 Scf00091.g7964 Scf00235.g13425 Scf00050.g5474 Scf00500.g18681 Scf00100.g8429
Scf00089.g7877 Scf00091.g7993 ctg25910.g27630 Scf00026.g3386 Scf00444.g17799 Scf00384.g16715 Scf00047.g5250 Scf00011.g1802 Scf02872.g26048 Scf00367.g16359 Scf00854.g22285 Scf00007.g1257 Scf00008.g1349 Scf00290.g14781 Scf00048.g5333 Scf00626.g20200 Scf00249.g13762 Scf00608.g20043 Scf00487.g18471 Scf00536.g19159 Scf00023.g3095 ctg38811.g28048 Scf04696.g26537 Scf00025.g3284 Scf00215.g12821
Scf00043.g4892 Scf00633.g20282 Scf00203.g12429 Scf00255.g13906 ctg19350.g27329 Scf00036.g4295 Scf00373.g16497 Scf00142.g10347 Scf00146.g10464 Scf00007.g1267 Scf00022.g3070 Scf00387.g16754 Scf00043.g4942 Scf00197.g12217 Scf00006.g1090 Scf00023.g3138 Scf00159.g10991 Scf00132.g9968 Scf00785.g21739 ctg50739.g28297 Scf00015.g2172 Scf00074.g7018 Scf00033.g4083 Scf00569.g19574 Scf00116.g9276
Scf00506.g18753 Scf00897.g22575 ctg28309.g27706 Scf00038.g4521 Scf00149.g10602 Scf00026.g3408 Scf00051.g5563 Scf00004.g771 Scf00045.g5063 Scf00953.g22924 Scf00045.g5085 Scf00034.g4133 Scf00038.g4469 Scf00053.g5657 Scf00632.g20268 Scf00207.g12562 Scf01647.g25175 Scf00193.g12076 Scf00183.g11755 Scf00696.g20906 Scf00036.g4323 Scf00068.g6702 Scf00061.g6228 Scf02918.g26060 Scf00301.g15018
Scf00018.g2566 Scf00021.g2950 Scf00161.g11084 Scf00032.g3993 ctg17559.g27197 Scf00264.g14115 Scf00472.g18231 Scf04503.g26476 Scf00077.g7146 Scf01890.g25460 Scf00916.g22707 Scf00019.g2663 Scf00079.g7286 Scf00006.g1157 Scf00050.g5478 Scf00193.g12081 Scf00078.g7245 Scf00170.g11418 Scf00092.g8035 Scf01319.g24499 Scf00077.g7167 Scf00937.g22824 Scf00241.g13571 Scf00289.g14749 Scf01631.g25156
Scf00029.g3724 Scf00096.g8242 Scf00044.g5004 Scf00156.g10855 Scf00028.g3564 Scf00034.g4107 Scf00570.g19601 Scf00588.g19812 ctg09981.g26590 Scf02065.g25611 Scf00180.g11678 Scf00036.g4299 Scf00072.g6896 Scf00042.g4800 Scf00002.g485 Scf00057.g5952 Scf01722.g25276 Scf00020.g2783 Scf00160.g11026 Scf01347.g24579 Scf00081.g7387 Scf00036.g4306 Scf00250.g13788 Scf00588.g19820 Scf02223.g25723
Scf01798.g25358 Scf00244.g13636 Scf00574.g19648 Scf01624.g25146 Scf00005.g1064 Scf01061.g23524 Scf00222.g13048 Scf00025.g3251 Scf00613.g20090 Scf00010.g1696 Scf04076.g26363 Scf00286.g14671 Scf00194.g12128 Scf00045.g5084 Scf00791.g21797 Scf00502.g18699 Scf00009.g1475 Scf00455.g17963 Scf01744.g25301 Scf00127.g9775 Scf00204.g12490 Scf00192.g12051 Scf00399.g16988 Scf00164.g11207 Scf00008.g1352
Scf00053.g5647 Scf00001.g46 Scf00022.g3014 Scf00495.g18609 Scf00082.g7508 Scf00004.g922 ctg21361.g27433 Scf00208.g12613 Scf00001.g341 Scf00642.g20384 Scf00102.g8555 Scf00020.g2833 Scf00419.g17366 Scf00002.g577 Scf00059.g6082 ctg13181.g26904 Scf00138.g10181 Scf00034.g4116 Scf00041.g4758 Scf00894.g22552 ctg57901.g28425 Scf00102.g8558 Scf00225.g13129 Scf00012.g1835 Scf00074.g7012
Scf00113.g9127 Scf00967.g23018 Scf00191.g12009 Scf00514.g18884 Scf00045.g5114 Scf01018.g23280 Scf00098.g8357 Scf00029.g3729 Scf01625.g25148 Scf01325.g24519 Scf00282.g14587 Scf00110.g8926 Scf00056.g5916 Scf00026.g3352 Scf00026.g3343 Scf00530.g19076 Scf00035.g4256 Scf00125.g9689 Scf00384.g16717 Scf00165.g11236 Scf00112.g9060 Scf00291.g14794 Scf00073.g6949 Scf00761.g21509 Scf00782.g21714
Scf00661.g20571 Scf00008.g1433 Scf00124.g9655 Scf00190.g11996 Scf00109.g8894 ctg58748.g28433 Scf00093.g8058 Scf00661.g20577 ctg14860.g27035 Scf00018.g2528 Scf00334.g15688 Scf00004.g911 Scf00415.g17271 Scf00064.g6459 Scf00241.g13562 ctg27422.g27676 Scf00149.g10617 Scf00573.g19639 Scf00064.g6478 Scf00456.g17996 Scf00030.g3780 Scf00202.g12418 Scf00089.g7878 Scf00063.g6418 Scf01222.g24221
Scf00299.g14978 Scf00178.g11617 Scf00164.g11190 Scf00031.g3857 ctg61795.g28478 Scf00138.g10180 ctg20801.g27408 Scf00915.g22701 Scf00020.g2831 Scf00005.g1032 Scf00087.g7732 Scf00563.g19487 Scf01508.g24965 Scf00037.g4438 Scf00043.g4908 Scf00536.g19163 Scf00268.g14224 Scf01205.g24157 Scf00345.g15931 Scf00125.g9682 ctg57036.g28415 Scf00004.g772 Scf00633.g20283 Scf00088.g7826 Scf00001.g208
Scf00027.g3499 Scf00002.g455 Scf00062.g6325 Scf00107.g8817 Scf01227.g24233 Scf00014.g2149 Scf00160.g11062 Scf00140.g10273 Scf00286.g14674 Scf00004.g907 Scf00623.g20171 Scf00296.g14925 Scf00068.g6711 Scf00103.g8618 Scf00041.g4776 Scf00211.g12709 Scf00315.g15309 Scf00640.g20351 Scf00220.g12988 Scf00156.g10862 Scf00528.g19050 Scf00149.g10598 Scf00151.g10669 Scf00844.g22195 Scf00057.g5963
Scf00687.g20803 Scf00091.g7977 Scf00213.g12762 Scf00350.g16044 Scf00039.g4598 Scf01921.g25485 Scf00038.g4474 Scf00164.g11191 Scf00134.g10065 Scf01713.g25266 Scf00011.g1771 Scf00860.g22308 Scf01421.g24774 Scf00012.g1863 Scf00206.g12554 Scf01120.g23808 Scf00671.g20691 Scf00015.g2169 Scf00034.g4124 Scf00122.g9557 Scf00006.g1102 ctg12732.g26863 Scf00055.g5840 ctg17984.g27243 Scf00113.g9104
Scf01493.g24928 Scf00180.g11690 ctg41052.g28108 Scf00073.g6969 Scf01375.g24650 Scf00520.g18958 Scf00045.g5047 Scf00004.g796 Scf00112.g9052 Scf00218.g12919 Scf00020.g2793 Scf00102.g8577 Scf00230.g13285 ctg20630.g27397 Scf00083.g7563 Scf00504.g18728 Scf00541.g19232 Scf00278.g14480 Scf00004.g842 Scf00009.g1564 Scf00674.g20710 Scf00001.g274 Scf00329.g15601 ctg54374.g28370 Scf00210.g12665
Scf01102.g23725 Scf01195.g24119 Scf00042.g4833 Scf00009.g1504 Scf00227.g13165 Scf00007.g1335 Scf01513.g24976 Scf00015.g2217 Scf00026.g3398 Scf00651.g20473 Scf00936.g22818 ctg13622.g26941 Scf00052.g5583 Scf00113.g9129 Scf00028.g3566 Scf01636.g25165 Scf00265.g14142 Scf00053.g5695 Scf00019.g2700 Scf02020.g25573 Scf00897.g22581 ctg21287.g27428 Scf00437.g17664 Scf00060.g6201 Scf00721.g21137
Scf00567.g19544 Scf00368.g16392 Scf00943.g22859 Scf00449.g17864 Scf00290.g14780 Scf00489.g18537 Scf00162.g11111 Scf00210.g12654 Scf00419.g17349 Scf00197.g12216 Scf00015.g2216 Scf00729.g21220 Scf00444.g17788 Scf00789.g21780 Scf00058.g6045 Scf00056.g5866 Scf00729.g21226 Scf00064.g6444 Scf01256.g24320 Scf01431.g24796 Scf00329.g15589 Scf00769.g21590 Scf00009.g1554 Scf00186.g11863 Scf00139.g10221
Scf00358.g16209 ctg37949.g28026 Scf00272.g14339 Scf00782.g21709 Scf00439.g17710 Scf00096.g8282 Scf00091.g7992 Scf00037.g4432 Scf00005.g1014 Scf00003.g623 Scf00190.g11978 Scf00912.g22671 Scf00151.g10684 Scf00313.g15259 Scf00118.g9360 Scf00012.g1892 Scf00242.g13607 Scf00037.g4380 Scf00886.g22491 Scf00390.g16806 Scf00001.g304 Scf02531.g25904 Scf00846.g22211 Scf00244.g13648 Scf00031.g3894
Scf00805.g21913 Scf00001.g56 Scf00494.g18585 Scf00313.g15249 Scf00230.g13281 Scf01564.g25063 Scf00118.g9343 Scf00493.g18567 Scf00063.g6420 Scf00115.g9182 Scf00400.g17001 Scf00841.g22166 Scf00390.g16824 Scf00028.g3594 Scf00031.g3848 Scf00423.g17421 Scf00067.g6643 Scf00053.g5690 Scf00012.g1834 Scf00029.g3681 Scf00043.g4963 Scf00145.g10439 Scf00044.g4981 Scf00380.g16634 Scf00078.g7215
Scf00429.g17516 Scf02380.g25818 Scf00223.g13059 Scf00028.g3576 Scf01460.g24859 Scf00332.g15656 Scf00117.g9324 Scf00062.g6305 Scf00004.g886 Scf02089.g25633 Scf00049.g5382 ctg41906.g28124 Scf00040.g4684 Scf00179.g11647 Scf00016.g2288 Scf00276.g14412 Scf00236.g13448 Scf00049.g5384 Scf00457.g18005 Scf00160.g11013 Scf00020.g2767 Scf00040.g4629 Scf00003.g739 Scf00281.g14555 Scf00117.g9295
Scf00049.g5397 Scf00023.g3094 Scf00055.g5822 Scf00161.g11086 Scf01565.g25068 Scf02760.g26001 Scf00117.g9318 Scf00122.g9521 Scf00093.g8093 Scf00044.g4990 Scf00158.g10952 Scf00133.g10031 Scf00020.g2838 Scf00209.g12621 Scf00260.g14017 Scf01067.g23560 Scf00490.g18546 Scf00098.g8386 Scf00104.g8658 Scf00017.g2484 Scf00845.g22208 Scf00017.g2474 Scf00827.g22064 Scf00211.g12710 Scf00609.g20050
Scf00047.g5225 Scf00606.g20024 Scf00467.g18159 Scf00568.g19559 Scf02065.g25610 Scf00005.g1060 Scf00039.g4589 Scf00034.g4123 Scf00509.g18798 Scf00399.g16983 Scf00231.g13307 Scf00035.g4247 Scf00168.g11343 Scf00092.g8053 Scf00055.g5804 Scf00142.g10335 Scf00110.g8957 Scf00127.g9781 Scf00321.g15415 Scf00318.g15362 Scf00079.g7296 Scf00020.g2789 Scf00643.g20396 Scf00211.g12687 Scf01063.g23540
ctg31690.g27824 Scf00014.g2126 Scf00079.g7269 Scf01035.g23390 Scf00446.g17829 Scf00012.g1830 Scf01814.g25380 ctg19600.g27341 Scf00985.g23122 Scf00003.g654 Scf00024.g3210 Scf00061.g6283 Scf00056.g5921 Scf00056.g5940 Scf00530.g19067 Scf00607.g20028 Scf00110.g8976 Scf00127.g9754 Scf04452.g26463 Scf00192.g12040 Scf00591.g19852 ctg10867.g26685 Scf00017.g2503 Scf00440.g17719 Scf02386.g25825
Scf00301.g15041 Scf00461.g18071 Scf00056.g5915 Scf00840.g22155 ctg12167.g26809 Scf00212.g12717 Scf00005.g926 Scf00080.g7343 Scf00193.g12094 Scf00711.g21049 Scf00888.g22506 Scf00049.g5400 Scf00015.g2180 Scf00706.g21002 Scf00800.g21871 Scf00084.g7613 Scf00041.g4795 Scf00523.g19002 ctg20407.g27389 Scf00058.g6043 Scf00118.g9369 Scf00187.g11895 Scf00030.g3785 Scf00427.g17476 ctg11197.g26712
Scf00149.g10608 Scf00081.g7431 Scf00401.g17042 Scf00865.g22349 Scf00041.g4766 Scf00439.g17698 Scf00453.g17933 Scf00005.g1015 Scf00388.g16781 Scf00632.g20276 Scf00007.g1280 Scf00003.g728 Scf00979.g23088 Scf01034.g23380 Scf00196.g12190 ctg40487.g28096 Scf00103.g8612 Scf00138.g10197 Scf04076.g26364 Scf00180.g11705 Scf01568.g25071 Scf00064.g6464 Scf03060.g26112 Scf00121.g9495 Scf00105.g8721
ctg17322.g27183 Scf00006.g1069 Scf00041.g4787 Scf00032.g3975 Scf00609.g20055 Scf00116.g9277 Scf00030.g3823 Scf00089.g7888 Scf00464.g18112 Scf00006.g1164 Scf01908.g25479 Scf00222.g13057 Scf02303.g25772 Scf00044.g5008 Scf00923.g22749 Scf00013.g2012 Scf01230.g24241 Scf00891.g22526 Scf00498.g18649 Scf00028.g3543 Scf00125.g9690 Scf00186.g11864 Scf00387.g16756 Scf01707.g25262 Scf00015.g2183
Scf00031.g3906 ctg31661.g27822 Scf00185.g11821 Scf00121.g9512 Scf00020.g2819 Scf00069.g6727 Scf00075.g7058 Scf00588.g19814 Scf00532.g19099 Scf00716.g21092 Scf00046.g5156 Scf00208.g12616 Scf00301.g15016 Scf01198.g24136 ctg30134.g27776 Scf03914.g26320 Scf00159.g10975 Scf00019.g2711 Scf00039.g4585 Scf00057.g5969 Scf00186.g11842 Scf01134.g23864 Scf00051.g5502 Scf00481.g18351 Scf01401.g24721
Scf00156.g10847 Scf00059.g6119 Scf00025.g3273 Scf00374.g16506 Scf00072.g6870 Scf01214.g24192 Scf00228.g13211 Scf00038.g4470 Scf00150.g10645 Scf00235.g13416 Scf00256.g13937 Scf01198.g24133 Scf00077.g7148 Scf00097.g8316 Scf00170.g11416 Scf01085.g23647 Scf04344.g26433 Scf01504.g24952 Scf01242.g24283 Scf00094.g8142 Scf00084.g7601 Scf00094.g8165 ctg18208.g27255 Scf00063.g6410 ctg52580.g28331
Scf00483.g18406 ctg14286.g26994 Scf00066.g6592 Scf00149.g10627 Scf01548.g25037 Scf00701.g20950 Scf00156.g10869 Scf00039.g4574 Scf00053.g5689 Scf01452.g24845 Scf00019.g2718 Scf00064.g6480 Scf00014.g2096 Scf00027.g3474 Scf00404.g17086 Scf00011.g1747 Scf00093.g8108 Scf00194.g12141 Scf01076.g23604 Scf00066.g6554 Scf00399.g16990 Scf00032.g3979 Scf00568.g19560 Scf00458.g18025 Scf00069.g6730
Scf00058.g6030 Scf00605.g20005 Scf00107.g8831 Scf00020.g2832 Scf00063.g6397 Scf01232.g24249 ctg20407.g27390 Scf00094.g8151 Scf00018.g2578 Scf00023.g3147 Scf00394.g16883 Scf00059.g6117 Scf00634.g20290 Scf00246.g13693 Scf00012.g1925 Scf00584.g19768 Scf00074.g6976 Scf00331.g15634 Scf04780.g26558 Scf02387.g25827 Scf00033.g4089 Scf00008.g1450 Scf00001.g342 Scf00035.g4220 Scf00080.g7341
Scf00001.g372 Scf00151.g10680 Scf00056.g5931 Scf00060.g6144 Scf01411.g24743 Scf00608.g20038 ctg13234.g26909 Scf00755.g21460 Scf00036.g4287 Scf01551.g25043 Scf00013.g1967 Scf01495.g24934 Scf00626.g20201 Scf00004.g822 Scf03137.g26137 Scf00068.g6679 Scf00104.g8645 Scf01140.g23903 Scf00359.g16227 Scf00162.g11124 Scf00073.g6939 Scf00381.g16660 Scf00601.g19961 Scf03917.g26323 Scf00061.g6227
Scf00012.g1905 ctg27636.g27680 Scf00466.g18131 Scf01954.g25524 Scf00816.g21987 Scf00177.g11565 Scf01388.g24676 Scf00125.g9692 Scf00007.g1329 Scf00099.g8395 Scf00010.g1678 Scf00191.g12031 Scf00472.g18235 Scf00156.g10865 Scf00054.g5732 Scf00010.g1594 Scf00541.g19229 Scf00081.g7428 Scf00022.g3002 Scf00157.g10930 Scf01472.g24889 Scf00110.g8962 Scf00199.g12317 Scf00127.g9800 ctg14187.g26986
Scf02867.g26046 Scf00017.g2511 Scf00002.g514 Scf00384.g16707 Scf01181.g24067 Scf00098.g8354 Scf00810.g21946 Scf00896.g22567 Scf00097.g8295 Scf00008.g1413 Scf00487.g18492 Scf00506.g18757 Scf00696.g20900 Scf00422.g17405 Scf00154.g10796 Scf03173.g26144 Scf00371.g16436 Scf00096.g8276 Scf00078.g7251 ctg46129.g28206 Scf00533.g19111 Scf00041.g4738 ctg15006.g27051 Scf00031.g3882 Scf00123.g9578
Scf00469.g18194 ctg13227.g26907 ctg53071.g28343 Scf01870.g25437 Scf00100.g8442 Scf00107.g8825 Scf00168.g11317 Scf03050.g26110 Scf00209.g12630 Scf00295.g14879 Scf00186.g11869 Scf00024.g3211 Scf00047.g5231 Scf00853.g22270 Scf00689.g20822 Scf00031.g3897 Scf00540.g19208 Scf00781.g21695 Scf00284.g14640 Scf00107.g8806 ctg41382.g28116 Scf00030.g3793 Scf00371.g16445 ctg42599.g28143 Scf00399.g16994
Scf02286.g25760 Scf00130.g9909 Scf00159.g11004 Scf00244.g13632 Scf00019.g2684 Scf00567.g19543 Scf00061.g6241 Scf00508.g18783 Scf00068.g6654 Scf00209.g12632 Scf00724.g21164 Scf00178.g11634 Scf01175.g24050 Scf00053.g5644 Scf00520.g18968 Scf02928.g26065 Scf00789.g21781 Scf00115.g9207 Scf00340.g15827 Scf00498.g18648 Scf00480.g18348 Scf04013.g26353 Scf00875.g22416 Scf00125.g9686 Scf00158.g10942
Scf00191.g12008 Scf00454.g17952 Scf00195.g12170 Scf01063.g23539 Scf00056.g5939 Scf00196.g12195 Scf00147.g10530 Scf00588.g19811 Scf00148.g10548 Scf00674.g20706 ctg37949.g28027 Scf02752.g25999 Scf00204.g12489 Scf00090.g7926 Scf00305.g15127 Scf00710.g21037 Scf00018.g2571 Scf00024.g3242 Scf00718.g21106 Scf00023.g3165 Scf00026.g3415 Scf00315.g15314 Scf00876.g22423 ctg26635.g27651 Scf00585.g19777
Scf00107.g8792 Scf00014.g2115 Scf01934.g25500 Scf00213.g12772 Scf00588.g19813 Scf02154.g25690 Scf00386.g16736 Scf00382.g16663 Scf00435.g17640 Scf00068.g6684 Scf00032.g4013 Scf00106.g8765 Scf01137.g23887 ctg49714.g28282 Scf00038.g4481 Scf00061.g6269 ctg14286.g26993 Scf00341.g15850 Scf00199.g12324 Scf00438.g17673 Scf00381.g16645 Scf00802.g21884 Scf00410.g17191 Scf00202.g12391 Scf00243.g13608
Scf00399.g16982 Scf00077.g7145 Scf00015.g2174 Scf00018.g2621 Scf00780.g21686 Scf00380.g16622 ctg15649.g27082 Scf01027.g23346 Scf00354.g16135 Scf00012.g1844 Scf00599.g19929 Scf00530.g19064 Scf00106.g8784 Scf00571.g19612 Scf00439.g17697 Scf01392.g24687 Scf00206.g12558 Scf00300.g14989 Scf00011.g1817 Scf00021.g2877 Scf01890.g25461 ctg16663.g27144 Scf00072.g6865 Scf00051.g5558 Scf00151.g10674
Scf00204.g12466 Scf02086.g25631 Scf00520.g18974 Scf00076.g7102 Scf00210.g12651 Scf00021.g2884 Scf00511.g18829 Scf00070.g6796 Scf00067.g6613 Scf00067.g6641 ctg14824.g27032 Scf00225.g13126 Scf00618.g20128 ctg26104.g27635 Scf00090.g7935 Scf00514.g18873 Scf00262.g14090 Scf00629.g20249 Scf00084.g7612 Scf00341.g15852 Scf04192.g26392 Scf00277.g14466 Scf00603.g19988 Scf00266.g14168 Scf00380.g16621
Scf00095.g8232 Scf00012.g1896 Scf00346.g15947 Scf00763.g21527 Scf00218.g12944 Scf00042.g4832 Scf00018.g2523 Scf00092.g8032 Scf00024.g3183 Scf00035.g4237 Scf00397.g16944 Scf03041.g26104 Scf00055.g5846 Scf00015.g2245 Scf00300.g14990 Scf00947.g22885 Scf00986.g23125 Scf00017.g2506 Scf00194.g12120 Scf00069.g6758 Scf01388.g24677 Scf00207.g12591 Scf00044.g4989 ctg35634.g27962 Scf00923.g22747
Scf00114.g9145 Scf00094.g8174 Scf00063.g6421 Scf00541.g19242 Scf00123.g9609 Scf00159.g10985 Scf00183.g11751 Scf00483.g18398 Scf00056.g5868 Scf00001.g87 Scf00004.g879 Scf00170.g11417 Scf00368.g16411 Scf00493.g18570 Scf00184.g11769 Scf00004.g885 Scf00238.g13502 Scf00019.g2709 Scf00001.g359 Scf00171.g11438 Scf00001.g361 Scf00134.g10070 Scf00945.g22870 Scf00019.g2734 Scf01013.g23254
Scf00313.g15260 Scf00013.g2057 Scf00031.g3852 Scf00018.g2615 Scf00120.g9465 Scf00495.g18605 Scf00083.g7529 ctg32124.g27837 Scf00093.g8057 Scf00697.g20911 Scf00186.g11860 Scf00100.g8430 Scf00164.g11213 Scf00192.g12056 Scf00240.g13552 Scf00027.g3461 Scf01175.g24048 Scf00828.g22073 Scf00031.g3843 Scf00035.g4232 Scf00038.g4462 Scf01120.g23809 Scf01352.g24595 Scf00032.g3954 Scf00017.g2487
Scf00187.g11911 Scf00187.g11912 Scf02898.g26054 Scf03858.g26309 Scf00204.g12459 Scf00588.g19821 Scf00120.g9422 Scf00228.g13205 Scf00031.g3873 Scf00211.g12677 Scf00222.g13033 Scf01362.g24619 Scf00029.g3695 Scf00201.g12360 Scf00002.g578 Scf00922.g22741 Scf00011.g1803 Scf00030.g3797 Scf00804.g21907 Scf00254.g13874 Scf00118.g9366 Scf00063.g6387 Scf01437.g24814 Scf00052.g5602 Scf00039.g4560
Scf00046.g5197 Scf03866.g26314 Scf00827.g22065 Scf00532.g19101 Scf00006.g1099 Scf00043.g4922 Scf00568.g19563 Scf00328.g15565 Scf00466.g18149 Scf00191.g12011 Scf00387.g16764 Scf00001.g336 Scf00668.g20651 Scf00159.g11009 Scf00336.g15731 Scf02080.g25625 Scf00360.g16239 Scf01325.g24520 Scf00067.g6642 Scf01237.g24264 Scf00102.g8589 Scf00010.g1703 Scf00218.g12926 Scf00103.g8611 Scf00277.g14470
Scf00431.g17553 Scf00156.g10876 Scf00164.g11201 Scf00045.g5104 Scf01915.g25481 Scf00380.g16636 ctg34535.g27925 Scf01249.g24297 Scf00129.g9843 ctg15220.g27058 Scf01327.g24524 Scf00133.g10050 Scf00001.g175 Scf00888.g22507 Scf00163.g11171 Scf00004.g765 Scf00008.g1394 Scf00242.g13593 Scf00619.g20133 Scf01276.g24384 Scf00081.g7389 Scf01726.g25279 Scf00004.g883 Scf01018.g23284 Scf00940.g22841
Scf00003.g587 Scf00037.g4448 Scf00054.g5759 Scf00808.g21935 Scf00042.g4797 ctg29641.g27760 Scf00964.g23000 Scf00012.g1855 Scf00124.g9634 Scf00010.g1654 Scf00481.g18367 Scf00110.g8965 Scf01463.g24872 Scf00042.g4819 Scf00374.g16509 Scf00003.g690 ctg11603.g26753 Scf00014.g2076 Scf00066.g6585 Scf00387.g16761 Scf00006.g1140 Scf00007.g1311 Scf00455.g17970 Scf00020.g2764 ctg39117.g28055
Scf00268.g14221 Scf00052.g5642 Scf00077.g7193 Scf00078.g7263 Scf00008.g1363 Scf01973.g25536 Scf00120.g9464 Scf00133.g10012 Scf00021.g2910 Scf00009.g1545 Scf01770.g25334 Scf00133.g10035 Scf00120.g9444 Scf00377.g16566 Scf00184.g11775 Scf00780.g21687 Scf00010.g1693 Scf01416.g24762 Scf00583.g19751 Scf00853.g22276 Scf01552.g25045 Scf00715.g21077 Scf00766.g21561 ctg38681.g28043 Scf00206.g12530
